A KEGG organism pathway
Organism: Shewanella piezotolerans (Prokaryotes > Bacteria > other Gammaproteobacteria > Shewanella)
Derived from the reference map by orthology, which does not show that the pathway is active here.

Reaction sequence 1 (genes listed for only part of it)
1) D-Glyceraldehyde 3-phosphate + Pyruvate <=> 1-Deoxy-D-xylulose 5-phosphate. Pyruvate + D-Glyceraldehyde 3-phosphate <=> 1-Deoxy-D-xylulose 5-phosphate + CO2 (R05636, EC 2.2.1.7). Catalysed by 1-deoxy-D-xylulose-5-phosphate synthase: swp_3619.
2) 1-Deoxy-D-xylulose 5-phosphate => 2-C-Methyl-D-erythritol 4-phosphate. 2-C-Methyl-D-erythritol 4-phosphate + NADP+ <=> 1-Deoxy-D-xylulose 5-phosphate + NADPH + H+ (R05688, EC 1.1.1.267). Catalysed by 1-deoxy-D-xylulose-5-phosphate reductoisomerase: swp_3515.
3) 2-C-Methyl-D-erythritol 4-phosphate => 4-(Cytidine 5'-diphospho)-2-C-methyl-D-erythritol. 2-C-Methyl-D-erythritol 4-phosphate + CTP <=> 4-(Cytidine 5'-diphospho)-2-C-methyl-D-erythritol + Diphosphate (R05633, EC 2.7.7.60). Catalysed by 2-C-methyl-D-erythritol 4-phosphate cytidylyltransferase: swp_1358.
4) 4-(Cytidine 5'-diphospho)-2-C-methyl-D-erythritol => 2-Phospho-4-(cytidine 5'-diphospho)-2-C-methyl-D-erythritol. 4-(Cytidine 5'-diphospho)-2-C-methyl-D-erythritol + ATP <=> 2-Phospho-4-(cytidine 5'-diphospho)-2-C-methyl-D-erythritol + ADP (R05634, EC 2.7.1.148). Catalysed by 4-diphosphocytidyl-2-C-methyl-D-erythritol kinase: swp_3895.
5) 2-Phospho-4-(cytidine 5'-diphospho)-2-C-methyl-D-erythritol => 2-C-Methyl-D-erythritol 2,4-cyclodiphosphate. 2-Phospho-4-(cytidine 5'-diphospho)-2-C-methyl-D-erythritol <=> 2-C-Methyl-D-erythritol 2,4-cyclodiphosphate + CMP (R05637, EC 4.6.1.12). Catalysed by 2-C-methyl-D-erythritol 2,4-cyclodiphosphate synthase: swp_1359.
6) 2-C-Methyl-D-erythritol 2,4-cyclodiphosphate => 1-Hydroxy-2-methyl-2-butenyl 4-diphosphate. 2-C-Methyl-D-erythritol 2,4-cyclodiphosphate + 2 Reduced ferredoxin <=> 1-Hydroxy-2-methyl-2-butenyl 4-diphosphate + H2O + 2 Oxidized ferredoxin (R08689, EC 1.17.7.1). Catalysed by (E)-4-hydroxy-3-methylbut-2-enyl-diphosphate synthase: swp_1451. Alternatively: 1-Hydroxy-2-methyl-2-butenyl 4-diphosphate + H2O + Oxidized flavodoxin <=> 2-C-Methyl-D-erythritol 2,4-cyclodiphosphate + Reduced flavodoxin (R10859, EC 1.17.7.3). Catalysed by (E)-4-hydroxy-3-methylbut-2-enyl-diphosphate synthase: swp_1451.
7) 1-Hydroxy-2-methyl-2-butenyl 4-diphosphate => Isopentenyl diphosphate. 1-Hydroxy-2-methyl-2-butenyl 4-diphosphate + 2 Reduced ferredoxin + 2 H+ <=> Isopentenyl diphosphate + 2 Oxidized ferredoxin + H2O (R05884, EC 1.17.7.4). Catalysed by 4-hydroxy-3-methylbut-2-en-1-yl diphosphate reductase: swp_3724.
8) Isopentenyl diphosphate <=> Dimethylallyl diphosphate. Reaction R01123. No gene is listed for this step.

Reaction sequence 2 (genes listed for only part of it)
1) Dimethylallyl diphosphate + Isopentenyl diphosphate => Geranyl diphosphate. Dimethylallyl diphosphate + Isopentenyl diphosphate <=> Diphosphate + Geranyl diphosphate (R01658, EC 2.5.1.1). Catalysed by farnesyl diphosphate synthase: swp_3618.
2) Geranyl diphosphate + Isopentenyl diphosphate => trans,trans-Farnesyl diphosphate. Geranyl diphosphate + Isopentenyl diphosphate <=> Diphosphate + trans,trans-Farnesyl diphosphate (R02003, EC 2.5.1.10). Catalysed by farnesyl diphosphate synthase: swp_3618.
3) trans,trans-Farnesyl diphosphate + Isopentenyl diphosphate => Geranylgeranyl diphosphate. Reaction R02061. No gene is listed for this step.

Further reactions
  Acetyl-CoA <=> Acetoacetyl-CoA. 2 Acetyl-CoA <=> CoA + Acetoacetyl-CoA (R00238, EC 2.3.1.9). Catalysed by acetyl-CoA C-acetyltransferase: swp_3387.
  trans-Anhydromevalonate 5-phosphate => Isopentenyl phosphate. trans-Anhydromevalonate 5-phosphate <=> Isopentenyl phosphate + CO2 (R12895, EC 4.1.1.126). Catalysed by flavin prenyltransferase: swp_4398.
  1-Hydroxy-2-methyl-2-butenyl 4-diphosphate => Dimethylallyl diphosphate. Dimethylallyl diphosphate + 2 Oxidized ferredoxin + H2O <=> 1-Hydroxy-2-methyl-2-butenyl 4-diphosphate + 2 Reduced ferredoxin + 2 H+ (R08210, EC 1.17.7.4). Catalysed by 4-hydroxy-3-methylbut-2-en-1-yl diphosphate reductase: swp_3724.
  trans,trans-Farnesyl diphosphate => di-trans,poly-cis-Undecaprenyl diphosphate. trans,trans-Farnesyl diphosphate + 8 Isopentenyl diphosphate <=> di-trans,poly-cis-Undecaprenyl diphosphate + 8 Diphosphate (R06447, EC 2.5.1.31). Catalysed by undecaprenyl diphosphate synthase: swp_3518.
  trans,trans-Farnesyl diphosphate => all-trans-Octaprenyl diphosphate. trans,trans-Farnesyl diphosphate + 5 Isopentenyl diphosphate <=> all-trans-Octaprenyl diphosphate + 5 Diphosphate (R09248, EC 2.5.1.90). Catalysed by octaprenyl-diphosphate synthase: swp_4098.

Compounds on the reference map, across all species
Pyruvate; Acetyl-CoA; D-Glyceraldehyde 3-phosphate; Isopentenyl diphosphate; Dimethylallyl diphosphate; Acetoacetyl-CoA; Geranyl diphosphate; Geranylgeranyl diphosphate; (S)-3-Hydroxy-3-methylglutaryl-CoA; (R)-Mevalonate; trans,trans-Farnesyl diphosphate; (R)-5-Phosphomevalonate; (2E,6E)-Farnesol; (R)-5-Diphosphomevalonate; all-trans-Hexaprenyl diphosphate; cis-1,4-Polyisoprene; 2-trans,6-trans-Farnesal; all-trans-Nonaprenyl diphosphate; all-trans-Octaprenyl diphosphate; all-trans-Heptaprenyl diphosphate; Protein C-terminal S-farnesyl-L-cysteine; di-trans,poly-cis-Undecaprenyl diphosphate; Protein C-terminal S-farnesyl-L-cysteine methyl ester; Phytyl diphosphate; ditrans,polycis-Polyprenyl diphosphate; Polyprenol; 2-C-Methyl-D-erythritol 4-phosphate; 4-(Cytidine 5'-diphospho)-2-C-methyl-D-erythritol; 2-Phospho-4-(cytidine 5'-diphospho)-2-C-methyl-D-erythritol; 1-Deoxy-D-xylulose 5-phosphate; 2-C-Methyl-D-erythritol 2,4-cyclodiphosphate; 1-Hydroxy-2-methyl-2-butenyl 4-diphosphate; Isoprene; 2-cis,6-trans-Farnesyl diphosphate; all-trans-Decaprenyl diphosphate; trans,octacis-Decaprenyl diphosphate; Farnesylcysteine; 2-cis,6-cis-Farnesyl diphosphate; tritrans,heptacis-Undecaprenyl diphosphate; trans,polycis-Polyprenyl diphosphate; S-Farnesyl protein; trans,trans-Farnesyl phosphate; Isopentenyl phosphate; (R)-Mevalonate 3-phosphate; (R)-Mevalonate 3,5-bisphosphate; trans-Anhydromevalonate 5-phosphate

Name of this pathway: Terpenoid backbone biosynthesis - Shewanella piezotolerans
KEGG pathway swp00900
Class: Metabolism > Metabolism of terpenoids and polyketides

Terpenoids, also known as isoprenoids, are a large class of natural products consisting of isoprene (C5) units. There are two biosynthetic pathways, the mevalonate pathway and the non-mevalonate pathway or the MEP/DOXP pathway, for the terpenoid building blocks: isopentenyl diphosphate (IPP) and dimethylallyl diphosphate (DMAPP). The action of prenyltransferases then generates higher-order building blocks: geranyl diphosphate (GPP), farsenyl diphosphate (FPP), and geranylgeranyl diphosphate (GGPP), which are the precursors of monoterpenoids (C10), sesquiterpenoids (C15), and diterpenoids (C20), respectively. Condensation of these building blocks gives rise to the precursors of sterols (C30) and carotenoids (C40). The MEP/DOXP pathway is absent in higher animals and fungi, but in green plants the MEP/DOXP and mevalonate pathways co-exist in separate cellular compartments. The MEP/DOXP pathway, operating in the plastids, is responsible for the formation of essential oil monoterpenes and linalyl acetate, some sesquiterpenes, diterpenes, and carotenoids and phytol. The mevalonate pathway, operating in the cytosol, gives rise to triterpenes, sterols, and most sesquiterpenes.

Related pathways
  Glycolysis / Gluconeogenesis; Ubiquinone and other terpenoid-quinone biosynthesis; Cysteine and methionine metabolism
